A KEGG organism pathway
Organism: Cnuibacter physcomitrellae (Prokaryotes > Bacteria > Actinomycetota > Cnuibacter)
Derived from the reference map by orthology, which does not show that the pathway is active here.

[Reactions]
* L-Leucine <=> 4-Methyl-2-oxopentanoate. L-Leucine + 2-Oxoglutarate <=> 4-Methyl-2-oxopentanoate + L-Glutamate (R01090, EC 2.6.1.42). Catalysed by branched-chain amino acid aminotransferase: B5808_12415.
* 4-Methyl-2-oxopentanoate + Thiamin diphosphate => 3-Methyl-1-hydroxybutyl-ThPP. 4-Methyl-2-oxopentanoate + Thiamin diphosphate <=> 3-Methyl-1-hydroxybutyl-ThPP + CO2 (R07601, EC 1.2.4.4). Catalysed by 2-oxoisovalerate dehydrogenase E1 component subunit alpha: B5808_08355, B5808_18870; 2-oxoisovalerate dehydrogenase E1 component subunit beta: B5808_18865; 2-oxoisovalerate dehydrogenase E1 component: B5808_11410, B5808_16925.
* 3-Methyl-1-hydroxybutyl-ThPP + Enzyme N6-(lipoyl)lysine <=> [Dihydrolipoyllysine-residue (2-methylpropanoyl)transferase] S-(3-methylbutanoyl)dihydrolipoyllysine + Thiamin diphosphate (R07602, EC 1.2.4.4). Catalysed by 2-oxoisovalerate dehydrogenase E1 component subunit alpha: B5808_08355, B5808_18870; 2-oxoisovalerate dehydrogenase E1 component subunit beta: B5808_18865; 2-oxoisovalerate dehydrogenase E1 component: B5808_11410, B5808_16925.
* [Dihydrolipoyllysine-residue (2-methylpropanoyl)transferase] S-(3-methylbutanoyl)dihydrolipoyllysine => 3-Methylbutanoyl-CoA + Enzyme N6-(dihydrolipoyl)lysine. 3-Methylbutanoyl-CoA + Enzyme N6-(dihydrolipoyl)lysine <=> CoA + [Dihydrolipoyllysine-residue (2-methylpropanoyl)transferase] S-(3-methylbutanoyl)dihydrolipoyllysine (R04097, EC 2.3.1.168). Catalysed by 2-oxoisovalerate dehydrogenase E2 component (dihydrolipoyl transacylase): B5808_18860.
* Enzyme N6-(dihydrolipoyl)lysine => Enzyme N6-(lipoyl)lysine. Enzyme N6-(dihydrolipoyl)lysine + NAD+ <=> Enzyme N6-(lipoyl)lysine + NADH + H+ (R07618, EC 1.8.1.4). Catalysed by dihydrolipoyl dehydrogenase: B5808_08420, B5808_09745.
* Propanoyl-CoA => (S)-Methylmalonyl-CoA. ATP + Propanoyl-CoA + HCO3- <=> ADP + Orthophosphate + (S)-Methylmalonyl-CoA (R01859, EC 6.4.1.3). Catalysed by propionyl-CoA carboxylase beta subunit: B5808_12890; acetyl-CoA/propionyl-CoA/long-chain acyl-CoA carboxylase, biotin carboxylase, biotin carboxyl carrier protein: B5808_12930.
* 3-Methyl-2-oxobutanoic acid + Thiamin diphosphate => 2-Methyl-1-hydroxypropyl-ThPP. 3-Methyl-2-oxobutanoic acid + Thiamin diphosphate <=> 2-Methyl-1-hydroxypropyl-ThPP + CO2 (R07599, EC 1.2.4.4). Catalysed by 2-oxoisovalerate dehydrogenase E1 component subunit alpha: B5808_08355, B5808_18870; 2-oxoisovalerate dehydrogenase E1 component subunit beta: B5808_18865; 2-oxoisovalerate dehydrogenase E1 component: B5808_11410, B5808_16925.
* 2-Methyl-1-hydroxypropyl-ThPP + Enzyme N6-(lipoyl)lysine <=> [Dihydrolipoyllysine-residue (2-methylpropanoyl)transferase] S-(2-methylpropanoyl)dihydrolipoyllysine + Thiamin diphosphate (R07600, EC 1.2.4.4). Catalysed by 2-oxoisovalerate dehydrogenase E1 component subunit alpha: B5808_08355, B5808_18870; 2-oxoisovalerate dehydrogenase E1 component subunit beta: B5808_18865; 2-oxoisovalerate dehydrogenase E1 component: B5808_11410, B5808_16925.
* (S)-3-Methyl-2-oxopentanoic acid + Thiamin diphosphate => 2-Methyl-1-hydroxybutyl-ThPP. (S)-3-Methyl-2-oxopentanoic acid + Thiamin diphosphate <=> 2-Methyl-1-hydroxybutyl-ThPP + CO2 (R07603, EC 1.2.4.4). Catalysed by 2-oxoisovalerate dehydrogenase E1 component subunit alpha: B5808_08355, B5808_18870; 2-oxoisovalerate dehydrogenase E1 component subunit beta: B5808_18865; 2-oxoisovalerate dehydrogenase E1 component: B5808_11410, B5808_16925.
* Enzyme N6-(lipoyl)lysine + 2-Methyl-1-hydroxybutyl-ThPP => [Dihydrolipoyllysine-residue (2-methylpropanoyl)transferase] S-(2-methylbutanoyl)dihydrolipoyllysine + Thiamin diphosphate. 2-Methyl-1-hydroxybutyl-ThPP + Enzyme N6-(lipoyl)lysine <=> [Dihydrolipoyllysine-residue (2-methylpropanoyl)transferase] S-(2-methylbutanoyl)dihydrolipoyllysine + Thiamin diphosphate (R07604, EC 1.2.4.4). Catalysed by 2-oxoisovalerate dehydrogenase E1 component subunit alpha: B5808_08355, B5808_18870; 2-oxoisovalerate dehydrogenase E1 component subunit beta: B5808_18865; 2-oxoisovalerate dehydrogenase E1 component: B5808_11410, B5808_16925.
* [Dihydrolipoyllysine-residue (2-methylpropanoyl)transferase] S-(2-methylbutanoyl)dihydrolipoyllysine => (S)-2-Methylbutanoyl-CoA + Enzyme N6-(dihydrolipoyl)lysine. (S)-2-Methylbutanoyl-CoA + Enzyme N6-(dihydrolipoyl)lysine <=> CoA + [Dihydrolipoyllysine-residue (2-methylpropanoyl)transferase] S-(2-methylbutanoyl)dihydrolipoyllysine (R03174, EC 2.3.1.168). Catalysed by 2-oxoisovalerate dehydrogenase E2 component (dihydrolipoyl transacylase): B5808_18860.
* 2-Methylacetoacetyl-CoA => Propanoyl-CoA + Acetyl-CoA. Propanoyl-CoA + Acetyl-CoA <=> CoA + 2-Methylacetoacetyl-CoA (R00927, EC 2.3.1.16). Catalysed by acetyl-CoA acyltransferase: B5808_09630.
* Acetyl-CoA <=> Acetoacetyl-CoA. 2 Acetyl-CoA <=> CoA + Acetoacetyl-CoA (R00238, EC 2.3.1.16, 2.3.1.9). Catalysed by acetyl-CoA C-acetyltransferase: B5808_02845; acetyl-CoA acyltransferase: B5808_09630.
* [Dihydrolipoyllysine-residue (2-methylpropanoyl)transferase] S-(2-methylpropanoyl)dihydrolipoyllysine => 2-Methylpropanoyl-CoA + Enzyme N6-(dihydrolipoyl)lysine. 2-Methylpropanoyl-CoA + Enzyme N6-(dihydrolipoyl)lysine <=> CoA + [Dihydrolipoyllysine-residue (2-methylpropanoyl)transferase] S-(2-methylpropanoyl)dihydrolipoyllysine (R02662, EC 2.3.1.168). Catalysed by 2-oxoisovalerate dehydrogenase E2 component (dihydrolipoyl transacylase): B5808_18860.
* (S)-3-Hydroxyisobutyrate <=> (S)-Methylmalonate semialdehyde. (S)-3-Hydroxyisobutyrate + NAD+ <=> (S)-Methylmalonate semialdehyde + NADH + H+ (R05066, EC 1.1.1.31). Catalysed by 3-hydroxyisobutyrate dehydrogenase: B5808_02395, B5808_06465, B5808_07070, B5808_16130, B5808_17770.
* (S)-Methylmalonate semialdehyde => Methylmalonate. (S)-Methylmalonate semialdehyde + NAD+ + H2O <=> Methylmalonate + NADH + H+ (R03869, EC 1.2.1.3). Catalysed by aldehyde dehydrogenase (NAD+): B5808_10220.
* Acetoacetate <=> Acetoacetyl-CoA. Succinyl-CoA + Acetoacetate <=> Succinate + Acetoacetyl-CoA (R00410, EC 2.8.3.5). Catalysed by 3-oxoacid CoA-transferase subunit A: B5808_02835; 3-oxoacid CoA-transferase subunit B: B5808_02840.
* L-Valine <=> 3-Methyl-2-oxobutanoic acid. L-Valine + 2-Oxoglutarate <=> 3-Methyl-2-oxobutanoic acid + L-Glutamate (R01214, EC 2.6.1.42). Catalysed by branched-chain amino acid aminotransferase: B5808_12415.
* 2-Methyl-3-oxopropanoate => Propanoyl-CoA. 2-Methyl-3-oxopropanoate + CoA + NAD+ <=> Propanoyl-CoA + CO2 + NADH + H+ (R00922, EC 1.2.1.27). Catalysed by malonate-semialdehyde dehydrogenase (acetylating) / methylmalonate-semialdehyde dehydrogenase: B5808_11210.
* L-Isoleucine <=> (S)-3-Methyl-2-oxopentanoic acid. L-Isoleucine + 2-Oxoglutarate <=> (S)-3-Methyl-2-oxopentanoic acid + L-Glutamate (R02199, EC 2.6.1.42). Catalysed by branched-chain amino acid aminotransferase: B5808_12415.
* L-3-Aminoisobutanoate <=> (S)-Methylmalonate semialdehyde. L-3-Aminoisobutanoate + 2-Oxoglutarate <=> (S)-Methylmalonate semialdehyde + L-Glutamate (R04188, EC 2.6.1.22). Catalysed by 4-aminobutyrate aminotransferase / (S)-3-amino-2-methylpropionate transaminase / 5-aminovalerate transaminase: B5808_07620, B5808_14950, B5808_17095.

Name of this pathway: Valine, leucine and isoleucine degradation - Cnuibacter physcomitrellae
KEGG pathway cphy00280
Class: Metabolism > Amino acid metabolism
